Organism: Utricularia gibba
Source: MapMan bin assignment (PLAZA 5.0)

Genes assigned to this bin (1):
- unitig_37.g12109

MapMan bin: Protein biosynthesis > translation initiation > mRNA loading > eIF4F mRNA unwinding complex > component eIF4E
Identifier: 17.4.2.3.1
Parent bin: Protein biosynthesis > translation initiation > mRNA loading > eIF4F mRNA unwinding complex
